One subsystem of EMBL GEMs Alcanivorax dieselolei B5, a genome-scale metabolic model of Alcanivorax dieselolei B5: 7 reactions and 9 genes.
The model file names no subsystems; reactions are grouped by the subsystem or pathway that their identifiers have in BiGG, VMH, KEGG or MetaCyc, so a group may be only a fragment of its pathway.

1. Alanine glyoxylate aminotransferase  irreversible, EC 2.6.1.44
   L-Alanine + Glyoxylate ⇌ Glycine + Pyruvate  (cytosol)
   Genes: WP_081586942.1

2. Glycine hydroxymethyltransferase, reversible, EC 2.1.2.1
   L-Serine + 5,6,7,8-Tetrahydrofolate ⇌ Glycine + H2O + 5,10-Methylenetetrahydrofolate  (cytosol)
   Genes: WP_014993180.1

3. Glycine C-acetyltransferase, EC 2.3.1.37
   Acetyl-CoA + Glycine ⇌ L-2-Amino-3-oxobutanoate + CoA  (cytosol)

4. Glycerate kinase, EC 2.7.1.31
   ATP + (R)-Glycerate → D-Glycerate 2-phosphate + ADP + H+  (cytosol)
   Genes: WP_014996524.1

5. Phosphoglycerate dehydrogenase, EC 1.1.1.95
   3-Phospho-D-glycerate + NAD+ → 3-Phosphohydroxypyruvate + H+ + NADH  (cytosol)
   Genes: WP_014992394.1 or WP_014995420.1

6. Phosphoserine transaminase, EC 2.6.1.52
   3-Phosphohydroxypyruvate + L-Glutamate → 2-Oxoglutarate + O-Phospho-L-serine  (cytosol)
   Genes: WP_014995313.1

7. Phosphoserine phosphatase (L-serine), EC 3.1.3.3
   H2O + O-Phospho-L-serine → Phosphate + L-Serine  (cytosol)
   Genes: WP_014992828.1 or WP_014992912.1 or WP_014992952.1

Genes: WP_081586942.1, WP_014993180.1, WP_014996524.1, WP_014992394.1, WP_014995420.1, WP_014995313.1, WP_014992828.1, WP_014992912.1, WP_014992952.1

Subsystem: Glycine and Serine Metabolism